methylglyoxal degradation III

Organism: Thellungiella parvula
Source: TparvulaCyc enzyme list, placed on PMN pathways by enzyme name (computationally predicted pathway/genome database)

Identifier: PWY-5453
Pathway class: Methylglyoxal Detoxification
Linked pathways: methylglyoxal -> L-threonine degradation III (to methylglyoxal)
Evidence in the reference record: experimental

Summary (from the reference record of this pathway):
General Background

Methylglyoxal is produced in small amounts during glycolysis (via glycerone phosphate), fatty acid metabolism (via acetone), and protein metabolism (via aminoacetone). Methylglyoxal is highly toxic, most likely as a result of its interaction with protein side chains (see [PMID 10597025] for a review). There are several pathways for the detoxification of methylglyoxal, based on different enzymes that are able to convert methylglyoxal to less toxic compounds. These enzymes include glyoxalase enzymes, methylglyoxal reductases, aldose reductases, aldehyde reductases and methylglyoxal dehydrogenases.

About This Pathway

There are several pathways for the removal of methylglyoxal. In this pathway, methylglyoxal is reduced to acetol by the action of various enymes possessing L-glyceraldehyde 3-phosphate reductase activity. Most of the enzymes that have been characterized with this activity belong to the family of NADPH-dependent aldo-keto reductases (AKRs). For example, the human aldose reductase (EC 1.1.1.21) and aldehyde reductase (EC 1.1.1.2) are both capable of reducing methylglyoxal to acetol [PMID 1537826]. Other mammalian AKRs that were shown to catalyze this reaction include AKR1, AKR1A, AKR1B1, AKR7, AKR7A2 and AKR7A5 [PMID 16919, 10510318, 12123834, 12604212].

Several Escherichia coli K-12 enzymes homologous to the mammalian AKRs have also been shown to catalyze the same reaction [PMID 9095467]. Overexpression of the aldo-keto reductase AKR14A1, encoded by the yghZ gene, leads to increased resistance to methylglyoxal [PMID 12583903]. In addition, three other genes ( yeaE, dkgA, and dkgB) were shown to encode proteins with similar activities [PMID 16077126]. All four proteins were purified, and shown to catalyze the reaction in vitro, in the presence of NADPH. A similar enzyme has been identified in cyanobacteria [PMID 16804176].

A variation has been found in the Saccharomycete fungus Cyberlindnera mrakii, in which an NADH-dependent methylglyoxal reductase has been documented [Inoue92].

Prolonged incubations of Escherichia coli cell-free extracts with methylglyoxal resulted in conversion of acetol to (S)-propane-1,2-diol [PMID 16077126]. The enzyme proposed to catalyze this reaction is L-1,2-propanediol dehydrogenase / glycerol dehydrogenase [PMID 6183251, 3920199]. A similar conversion has been observed in other microorganisms, such as Thermoanaerobacterium thermosaccharolyticum [Cameron86]. In bacteria (S)-propane-1,2-diol is a dead-end metabolite and exits the cell rapidly [PMID 2644239].

The same reaction has also been observed in mammalian systems, where it is catalyzed by aldose reductase [PMID 1537826]. In mammals (S)-propane-1,2-diol is metabolized in the liver to L-lactate [PMID 1537826].

Reaction steps:
1. H+ + methylglyoxal + NADPH => hydroxyacetone + NADP+ (EC 1.1.1.21; RXN0-4281)
   enzyme: methylglyoxal reductase, encoded by TP6G26110, TP4G20130, TP4G20140, TP4G20160, TP5G08520, TP_UN0002_065, TP2G25600, TP3G02970, TP3G02950, TP3G04110
2. hydroxyacetone + NADH + H+ <=> (S)-propane-1,2-diol + NAD+ (RXN-8632)
   no enzyme is linked to this step in the database

Genes (10): TP6G26110, TP4G20130, TP4G20140, TP4G20160, TP5G08520, TP_UN0002_065, TP2G25600, TP3G02970, TP3G02950, TP3G04110
